MapMan bin: Protein modification > glycosylation > N-linked glycosylation > paucimannosidic N-glycan formation
Species: Actinidia chinensis
Database: MapMan bin assignment (PLAZA 5.0)
Identifier: 18.1.1.7
Parent bin: Protein modification > glycosylation > N-linked glycosylation
Child terms with annotated genes: Protein modification > glycosylation > N-linked glycosylation > paucimannosidic N-glycan formation > beta-N-acetylhexosaminidase (HEXO) (5)

Protein modification > glycosylation > N-linked glycosylation > paucimannosidic N-glycan formation > beta-N-acetylhexosaminidase (HEXO) (5):
Actinidia02980 Actinidia05834 Actinidia31721 Actinidia34345 Actinidia34704
